# Photosynthesis - antenna proteins - Microcystis viridis
KEGG pathway mvz00196
Organism: Microcystis viridis (Prokaryotes > Bacteria > Cyanobacteriota > Microcystis)
Genes are placed on KEGG's reference pathway by orthology. The organism may not use every step.
Class: Metabolism > Energy metabolism

## Genes
  apcA (myaer102_44500): allophycocyanin alpha subunit [K02092]
  apcB (myaer102_44490): allophycocyanin beta subunit [K02093]
  apcC (myaer102_44480): phycobilisome small core linker polypeptide [K02094]
  apcD (myaer102_19950): allophycocyanin-B [K02095]
  apcE (myaer102_22620): phycobilisome core-membrane linker polypeptide [K02096]
  apcF (myaer102_54410): phycobilisome core component [K02097]
  cpcA2 (myaer102_24590): phycocyanin alpha subunit [K02284]
  cpcA1 (myaer102_01460): phycocyanin alpha subunit [K02284]
  cpcB2 (myaer102_24600): phycocyanin beta subunit [K02285]
  cpcB1 (myaer102_01450): phycocyanin beta subunit [K02285]
  cpcC2 (myaer102_01470): phycobilisome rod linker polypeptide [K02286]
  cpcC1 (myaer102_01480): phycobilisome rod linker polypeptide [K02286]
  cpcD (myaer102_46600): phycobilisome small rod linker polypeptide [K02287]
  cpcE (myaer102_04190): phycocyanin alpha-subunit phycocyanobilin lyase [K02288; EC 4.4.1.32]
  cpcF (myaer102_04100): phycocyanin alpha-subunit phycocyanobilin lyase [K02289; EC 4.4.1.32]
  cpcG (myaer102_21700): phycobilisome rod-core linker polypeptide [K02290]
  myaer102_28990: hypothetical protein [K05382]
